Glycolysis in Dehalogenimonas etheniformans GP

Genome GCF_014672715.2 (Chloroflexota); 9 of 18 orthologous groups present.

- Pgi, Glucose-6-phosphate isomerase (COG0166; EC 5.3.1.9): HX448_RS01230 (WP_102331294.1, 356 aa)
- PfkA, 6-phosphofructokinase, ATP- or PPi-dependent (COG0205; EC 2.7.1.11;EC 2.7.1.90): HX448_RS07035 (WP_102329975.1, 322 aa)
- FbaB, Fructose bisphosphate aldolase, class IA (COG1830; EC 4.1.2.13): HX448_RS02770 (WP_102330648.1, 255 aa)
- TpiA, Triosephosphate isomerase (COG0149; EC 5.3.1.1): HX448_RS04445 (WP_102330437.1, 255 aa)
- GapA, Glyceraldehyde-3-phosphate dehydrogenase (COG0057; EC 1.2.1.12): HX448_RS04840 (WP_102330364.1, 337 aa), HX448_RS06715 (WP_102330033.1, 380 aa)
- Pgk, 3-phosphoglycerate kinase (COG0126; EC 2.7.2.3): HX448_RS04435 (WP_102330439.1, 399 aa)
- ApgM, Phosphoglycerate mutase, BPG-independent, archaeal type (COG3635; EC 5.4.2.12): HX448_RS00230 (WP_190259879.1, 395 aa), HX448_RS04440 (WP_102330438.1, 401 aa)
- Eno, Enolase (COG0148; EC 4.2.1.11): HX448_RS03715 (WP_102330822.1, 397 aa), HX448_RS04825 (WP_162485886.1, 432 aa)
- PykF, Pyruvate kinase (COG0469; EC 2.7.1.40): HX448_RS02530 (WP_162485968.1, 479 aa)
Not found in this genome: Glk (COG0837), Hxk (COG5026), OxdD (COG2140), RbsK (COG0524), Pfk2 (COG4809), Fba (COG0191), Fba1 (COG3588), GpmA (COG0588), GpmI (COG0696)
